Organism: Rhodobacter xanthinilyticus. Proteins placed by automatic annotation (unreviewed entries).

Sub-pathway: phosphatidylglycerol from CDP-diacylglycerol
Step 2 of 2: phosphatidylglycerophosphatase (EC 3.1.3.27). Genes: LPB142_09560 (A0A1D9MCL0)
  a 1,2-diacyl-sn-glycero-3-phospho-(1'-sn-glycero-3'-phosphate) + H2O = a 1,2-diacyl-sn-glycero-3-phospho-(1'-sn-glycerol) + phosphate [RHEA:33751]

Pathway: phosphatidylglycerol biosynthesis (phospholipid metabolism) in Rhodobacter xanthinilyticus.
